L-tryptophan degradation via pyruvate pathway in Desulfosporosinus fructosivorans

Class: Amino-acid degradation. Proteins placed by automatic annotation (unreviewed entries).

Sub-pathway: indole and pyruvate from L-tryptophan
Step 1 of 1: tryptophanase (EC 4.1.99.1). Genes: tnaA (E4K67_08770, A0A4Z0R4V1)
  L-tryptophan + H2O = indole + pyruvate + NH4(+) [RHEA:19553]
